Organism: Chroococcidiopsis thermalis PCC 7203. Proteins placed by automatic annotation (unreviewed entries).

Sub-pathway: prephenate from chorismate
Step 1 of 1: chorismate mutase (EC 5.4.99.5). Genes: Chro_1940 (K9TY01)
  chorismate = prephenate [RHEA:13897]

Pathway: prephenate biosynthesis (metabolic intermediate biosynthesis) in Chroococcidiopsis thermalis PCC 7203.
